7,8-dihydroneopterin triphosphate biosynthesis in Bradyrhizobium manausense

Class: Cofactor biosynthesis. Proteins placed by automatic annotation (unreviewed entries).

Sub-pathway: 7,8-dihydroneopterin triphosphate from GTP
Step 1 of 1: GTP cyclohydrolase I (EC 3.5.4.16). Genes: AOQ71_29985 (A0A0R3D1Y5), folE (AOQ71_08185, A0A0R3E0F3)
  GTP + H2O = 7,8-dihydroneopterin 3'-triphosphate + formate + H(+) [RHEA:17473]
